MapMan bin: Lipid metabolism > lipid degradation > fatty acid degradation > core beta-oxidation > KAT 3-ketoacyl-CoA thiolase
Species: Cyanidioschyzon merolae
Database: MapMan bin assignment (Mercator4 X4, Ensembl Plants 39)
Identifier: 5.7.3.2.3
Parent bin: Lipid metabolism > lipid degradation > fatty acid degradation > core beta-oxidation

Genes assigned to this bin (1):
- CYME_CMR380C (fusion protein of glyoxysomal fatty acid oxidation tetrafunctional protein, and acetyl-CoA acyltransferase)
